Organism: Fukomys damarensis. Proteins placed by automatic annotation (unreviewed entries).

Sub-pathway: acetoacetate and fumarate from L-phenylalanine
Step 1 of 6: phenylalanine 4-monooxygenase (EC 1.14.16.1). Genes: H920_08318 (A0A091DGV1)
  (6R)-L-erythro-5,6,7,8-tetrahydrobiopterin + L-phenylalanine + O2 = (4aS,6R)-4a-hydroxy-L-erythro-5,6,7,8-tetrahydrobiopterin + L-tyrosine [RHEA:20273]
Step 2 of 6: tyrosine transaminase (EC 2.6.1.5); aromatic-amino-acid transaminase (EC 2.6.1.57). Genes: H920_13960 (A0A091D393)
  L-tyrosine + 2-oxoglutarate = 3-(4-hydroxyphenyl)pyruvate + L-glutamate [RHEA:15093]
Step 4 of 6: homogentisate 1,2-dioxygenase (EC 1.13.11.5). Genes: H920_07821 (A0A091DJT1)
  homogentisate + O2 = 4-maleylacetoacetate + H(+) [RHEA:15449]
Step 5 of 6: maleylacetoacetate isomerase (EC 5.2.1.2); glutathione transferase (EC 2.5.1.18). Genes: H920_14410 (A0A091D286)
  4-maleylacetoacetate = 4-fumarylacetoacetate [RHEA:14817]
  RX + glutathione = an S-substituted glutathione + a halide anion + H(+) [RHEA:16437]
Step 6 of 6: fumarylacetoacetase (EC 3.7.1.2). Genes: H920_04024 (A0A091EGU7)
  4-fumarylacetoacetate + H2O = acetoacetate + fumarate + H(+) [RHEA:10244]

Pathway: L-phenylalanine degradation (amino-acid degradation) in Fukomys damarensis.
